Pentose and glucuronate interconversions in Paramecium tetraurelia strain d4-2
Subsystem of Path2Models BMID000000140938, a genome-scale metabolic model of Paramecium tetraurelia strain d4-2. It holds 3 reactions and 5 genes.
The model assigns no subsystems; reactions are grouped by the KEGG pathway of their KEGG reaction, so a group may be only a fragment of its pathway. Arrows are two-way because the pipeline did not curate directions.

- D-xylulose 5-phosphate(2-) ⇌ D-ribulose 5-phosphate(2-) in the intracellular. D-Ribulose-5-phosphate 3-epimerase (EC 5.1.3.1), encoded by GSPATT00024341001. KEGG R01529.
- H2O + UDP-D-glucose(2-) + 2 NAD(+) ⇌ 3 H(+) + 2 NADH(2-) + UDP-alpha-D-glucuronate(3-) in the intracellular. UDP-glucose:NAD+ 6-oxidoreductase (EC 1.1.1.22), encoded by GSPATT00025077001 or GSPATT00036211001. KEGG R00286.
- H2O + NADP(+) + 2,5-dioxopentanoate ⇌ 2 H(+) + 2-oxoglutarate + NADPH in the intracellular. 2,5-dioxopentanoate:NADP+ 5-oxidoreductase (EC 1.2.1.-, 1.2.1.26, 1.2.1.3), encoded by GSPATT00002104001 or GSPATT00012439001. KEGG R00264.

Genes: GSPATT00024341001, GSPATT00025077001, GSPATT00036211001, GSPATT00002104001, GSPATT00012439001